Polypeptide chain elongation in Paludibacterium denitrificans

Class: Protein biosynthesis. Proteins placed by automatic annotation (unreviewed entries).

Other members. Genes: efp (GKE73_03335, A0A844GD45)
